EMBL GEMs Acidibacillus ferrooxidans SLC66: Inorganic Ion Transport and Metabolism
Organism: Acidibacillus ferrooxidans SLC66
19 reactions and 10 genes.
The model file names no subsystems; reactions are grouped by the subsystem or pathway that their identifiers have in BiGG, VMH, KEGG or MetaCyc, so a group may be only a fragment of its pathway.

- Calcium [cytosol] + H+ [periplasm] => H+ [cytosol] + Calcium [periplasm]. Calcium (Ca+2) transport out via proton antiport (periplasm), encoded by WP_079290852.1.
- Cadmium [periplasm] => Cadmium [cytosol]. Cadmium (+2) transport in via permease (no H+), no gene assigned.
- H+ [cytosol] + 2 Chloride [periplasm] => 2 Chloride [cytosol] + H+ [periplasm]. Chloride transport out via proton antiport (2:1) (periplasm), no gene assigned.
- Co2+ [periplasm] => Co2+ [cytosol]. Cobalt transport in via permease (no H+), no gene assigned.
- 4 Cu+ + 4 H+ + O2 => 4 Cu2+ + 2 H2O in the periplasm. Cuprous Oxidase (Cu+1) (EC 1.16.3), encoded by WP_067562115.1 or WP_082806737.1.
- Cu2+ [periplasm] => Cu2+ [cytosol]. Copper transport in via permease (no H+), no gene assigned.
- Enterochelin + 3 H2O => 3 2,3-dihydroxybenzoylserine + 3 H+ in the cytosol. Enterochelin Esterase (EC 3.1.1), no gene assigned.
- ATP [cytosol] + H2O [cytosol] + Fe2+ [periplasm] => ADP [cytosol] + Fe2+ [cytosol] + H+ [cytosol] + Phosphate [cytosol]. Iron (II) transport via ABC system (periplasm), encoded by WP_067566518.1.
- Fe2+ [periplasm] + H+ [periplasm] => Fe2+ [cytosol] + H+ [cytosol]. Iron (II) transport in via proton symport (periplasm), encoded by WP_067567500.1.
- 4 Fe2+ + 4 H+ + O2 => 4 Fe3+ + 2 H2O in the periplasm. Ferroxidase (EC 1.16.3.1), encoded by WP_067562115.1 or WP_082806737.1.
- ATP [cytosol] + H2O [cytosol] + Potassium [periplasm] => ADP [cytosol] + H+ [cytosol] + Potassium [cytosol] + Phosphate [cytosol]. Potassium ABC transporter (periplasm) (EC 3.6.3.12), encoded by WP_067560539.1 and WP_067560540.1 and WP_067953449.1.
- ATP [cytosol] + H2O [cytosol] + Magnesium [periplasm] => ADP [cytosol] + H+ [cytosol] + Magnesium [cytosol] + Phosphate [cytosol]. Magnesium (Mg+2) ABC transporter (ubtake, periplasm) (EC 3.6.3.2), encoded by WP_067560406.1.
- Sodium [cytosol] + H+ [periplasm] => H+ [cytosol] + Sodium [periplasm]. Sodium transport out via proton antiport (cytoplasm to periplasm), encoded by WP_082806825.1.
- Ammonium [periplasm] <=> Ammonium [cytosol]. Ammonia reversible transport (periplasm), spontaneous (no gene).
- Nickel [cytosol] + H+ [periplasm] => H+ [cytosol] + Nickel [periplasm]. Nickle (Ni+2) transport out via proton antiport (periplasm), no gene assigned.
- O2 [periplasm] <=> O2 [cytosol]. O2 transport via diffusion (periplasm), spontaneous (no gene).
- H+ [periplasm] + Sulfate [periplasm] => H+ [cytosol] + Sulfate [cytosol]. Sulfate transport in via proton symport (periplasm to cytoplasm), no gene assigned.
- ATP [cytosol] + H2O [cytosol] + Thiosulfate [periplasm] => ADP [cytosol] + H+ [cytosol] + Phosphate [cytosol] + Thiosulfate [cytosol]. Thiosulfate transport via ABC system (periplasm) (EC 3.6.3.25), no gene assigned.
- Zinc [periplasm] => Zinc [cytosol]. Zinc transport in via permease (no H+), no gene assigned.